# Aminoacyl-tRNA biosynthesis - Candidatus Methanospirare jalkutatii
KEGG pathway mjk00970
Organism: Candidatus Methanospirare jalkutatii (Prokaryotes > Archaea > Methanobacteriota > Methanospirare)
Derived from the reference map by orthology, which does not show that the pathway is active here.
Only part of this genome's gene assignments is listed here.
Class: Genetic Information Processing > Translation

[Reactions]
- L-Alanine => L-Alanyl-tRNA. ATP + L-Alanine + tRNA(Ala) <=> AMP + Diphosphate + L-Alanyl-tRNA (R03038, EC 6.1.1.7). Catalysed by alanyl-tRNA synthetase: alaS (N2V74_01660), alaS (N2V74_04200).
- L-Arginine => L-Arginyl-tRNA(Arg). ATP + L-Arginine + tRNA(Arg) <=> AMP + Diphosphate + L-Arginyl-tRNA(Arg) (R03646, EC 6.1.1.19). Catalysed by arginyl-tRNA synthetase: argS (N2V74_01990), argS (N2V74_03870).
- L-Aspartate => L-Aspartyl-tRNA(Asn). ATP + L-Aspartate + tRNA(Asn) <=> AMP + Diphosphate + L-Aspartyl-tRNA(Asn) (R03647, EC 6.1.1.23). Catalysed by nondiscriminating aspartyl-tRNA synthetase: aspS (N2V74_00105), aspS (N2V74_05745).
- L-Asparaginyl-tRNA(Asn) => L-Aspartyl-tRNA(Asn). L-Asparaginyl-tRNA(Asn) + L-Glutamate + Orthophosphate + ADP <=> L-Aspartyl-tRNA(Asn) + L-Glutamine + ATP + H2O (R04212, EC 6.3.5.6). Catalysed by aspartyl-tRNA(Asn)/glutamyl-tRNA(Gln) amidotransferase subunit B: gatB (N2V74_01835), gatB (N2V74_04025); aspartyl-tRNA(Asn)/glutamyl-tRNA(Gln) amidotransferase subunit C: gatC (N2V74_06755).
- Glutaminyl-tRNA => L-Glutamyl-tRNA(Gln). Glutaminyl-tRNA + L-Glutamate + Orthophosphate + ADP <=> L-Glutamyl-tRNA(Gln) + L-Glutamine + ATP + H2O (R03905, EC 6.3.5.7). Catalysed by aspartyl-tRNA(Asn)/glutamyl-tRNA(Gln) amidotransferase subunit B: gatB; aspartyl-tRNA(Asn)/glutamyl-tRNA(Gln) amidotransferase subunit C: gatC; glutamyl-tRNA(Gln) amidotransferase subunit E: gatE (N2V74_01495), gatE (N2V74_04365); glutamyl-tRNA(Gln) amidotransferase subunit D: gatD (N2V74_00950), gatD (N2V74_04910).
- L-Histidine => L-Histidyl-tRNA(His). ATP + L-Histidine + tRNA(His) <=> AMP + Diphosphate + L-Histidyl-tRNA(His) (R03655, EC 6.1.1.21). Catalysed by histidyl-tRNA synthetase: hisS (N2V74_06315).
- L-Isoleucine => L-Isoleucyl-tRNA(Ile). ATP + L-Isoleucine + tRNA(Ile) <=> AMP + Diphosphate + L-Isoleucyl-tRNA(Ile) (R03656, EC 6.1.1.5). Catalysed by isoleucyl-tRNA synthetase: ileS (N2V74_06690).
- L-Leucine => L-Leucyl-tRNA. ATP + L-Leucine + tRNA(Leu) <=> AMP + Diphosphate + L-Leucyl-tRNA (R03657, EC 6.1.1.4). Catalysed by leucyl-tRNA synthetase: leuS (N2V74_01885), leuS (N2V74_03975).
- L-Lysine => L-Lysyl-tRNA. ATP + L-Lysine + tRNA(Lys) <=> AMP + Diphosphate + L-Lysyl-tRNA (R03658, EC 6.1.1.6). Catalysed by lysyl-tRNA synthetase, class I: lysS (N2V74_00185), lysS (N2V74_05670).
- L-Phenylalanine => L-Phenylalanyl-tRNA(Phe). ATP + L-Phenylalanine + tRNA(Phe) <=> AMP + Diphosphate + L-Phenylalanyl-tRNA(Phe) (R03660, EC 6.1.1.20). Catalysed by phenylalanyl-tRNA synthetase alpha chain: N2V74_06725; phenylalanyl-tRNA synthetase beta chain: pheT (N2V74_07680).
- L-Aspartate => L-Aspartyl-tRNA(Asp). tRNA(Asp) + L-Aspartate + ATP <=> L-Aspartyl-tRNA(Asp) + Diphosphate + AMP (R05577, EC 6.1.1.23). Catalysed by nondiscriminating aspartyl-tRNA synthetase: aspS.
- O-Phosphoseryl-tRNA(Cys) => L-Cysteinyl-tRNA(Cys). O-Phosphoseryl-tRNA(Cys) + Hydrogen sulfide <=> L-Cysteinyl-tRNA(Cys) + Orthophosphate (R08577, EC 2.5.1.73). Catalysed by Sep-tRNA:Cys-tRNA synthetase: pscS (N2V74_00390), pscS (N2V74_05465).

[Other genes on the map]
- N2V74_05170: tRNA-Phe [K14231]
